Nitrogen metabolism in Aneurinibacillus tyrosinisolvens LL 002
Subsystem of EMBL GEMs Aneurinibacillus tyrosinisolvens LL 002, a genome-scale metabolic model of Aneurinibacillus tyrosinisolvens LL 002. It holds 8 reactions and 5 genes.
The model file names no subsystems; reactions are grouped by the subsystem or pathway that their identifiers have in BiGG, VMH, KEGG or MetaCyc, so a group may be only a fragment of its pathway.

1. Allantoinase (ALLTN), EC 3.5.2.5
   Allantoin + H2O => Allantoate + H+  (cytosol)
   Genes: WP_047152079.1 or WP_047152612.1

2. Nitrous oxide reductase (nadh) (N2OR), EC 1.7.99.6
   H+ + Nitrous oxide + NADH => H2O + NAD+ + Nitrogen  (cytosol)
   Genes: WP_047150699.1

3. Ferredoxin-nitrate reductase (NAR_syn), EC 1.7.7.2
   2 H+ + Nitrate + 2 Reduced ferredoxin => H2O + Nitrite + 2 Oxidized ferredoxin  (cytosol)

4. Ferredoxin-Nitrite Reductase (NOR_syn), EC 1.7.7.1
   8 H+ + Nitrite + 6 Reduced ferredoxin => 2 H2O + Ammonium + 6 Oxidized ferredoxin  (cytosol)
   Genes: WP_082129955.1

5. Nitrate reductase (Ubiquinol-8) (NO3R1bpp)
   Ubiquinol-8 [cytosol] + Nitrate [periplasm] => Ubiquinone-8 [cytosol] + H2O [periplasm] + Nitrite [periplasm]

6. Nitrite Reductase (Ubiquinole-8, periplasm) (NTRIR3pp)
   3 Ubiquinol-8 [cytosol] + 2 H+ [periplasm] + Nitrite [periplasm] => 3 Ubiquinone-8 [cytosol] + 2 H2O [periplasm] + Ammonium [periplasm]

7. Nitrite Reductase (Menaquinole-8, periplasm) (NTRIR4pp)
   3 Menaquinol 8 [cytosol] + 2 H+ [periplasm] + Nitrite [periplasm] => 3 Menaquinone 8 [cytosol] + 2 H2O [periplasm] + Ammonium [periplasm]

8. Ureidoglycolate hydrolase (UGLYCH), EC 3.5.3.19
   2 H+ + H2O + (-)-Ureidoglycolate => CO2 + Glyoxylate + 2 Ammonium  (cytosol)
   Genes: WP_082130178.1

Genes: WP_047152079.1, WP_047152612.1, WP_047150699.1, WP_082129955.1, WP_082130178.1